Tepidimonas_charontis (FreilichLab/Supplementary_methanogenesis): Tryptophan metabolism
Organism: Tepidimonas charontis
6 reactions and 2 genes.
The model file names no subsystems; reactions are grouped by the subsystem or pathway that their identifiers have in BiGG, VMH, KEGG or MetaCyc, so a group may be only a fragment of its pathway.

1. 5-Hydroxykynurenamine decarboxy-lyase (rxn03360_c0), EC 4.1.1.28
   5-Hydroxykynurenamine + CO2 <-> H+ + 5-Hydroxykynurenine  (cytosol_0)
   Genes: fig_6666666_941700_peg_1451

2. rxn03365 (rxn03365_c0), EC 1.2.1.-
   5-(2'-Formylethyl)-4,6-dihydroxypicolinate + H2O + NAD <-> 2 H+ + 5-(2'-Carboxyethyl)-4,6-dihydroxypicolinate + NADH  (cytosol_0)
   Genes: fig_6666666_941700_peg_2416

3. rxn03366 (rxn03366_c0), EC 1.2.1.-
   5-(2'-Formylethyl)-4,6-dihydroxypicolinate + H2O + NADP <-> 2 H+ + NADPH + 5-(2'-Carboxyethyl)-4,6-dihydroxypicolinate  (cytosol_0)
   Genes: fig_6666666_941700_peg_2416

4. 5-Hydroxy-L-tryptophan decarboxy-lyase (rxn01948_c0), EC 4.1.1.28
   H+ + 5-Hydroxy-L-tryptophan <-> CO2 + Serotonin  (cytosol_0)
   Genes: fig_6666666_941700_peg_1451

5. L-Tryptophan decarboxy-lyase (rxn00484_c0), EC 4.1.1.105, 4.1.1.28
   H+ + L-Tryptophan -> CO2 + Tryptamine  (cytosol_0)
   Genes: fig_6666666_941700_peg_1451

6. Reaction Added from: gene association: original name:N-hydroxyl-tryptamine oxidoreductase added from:Alicycliphilus_SEED_model (rxn14001), EC 2.5.1.-
   N-Hydroxyl-tryptamine -> 2 H+ + 3-Indoleacetaldoxime  (cytosol_0)